A KEGG organism pathway
Organism: Aotus nancymaae (Ma's night monkey) (Eukaryotes > Animals > Mammals > Primates)
The steps and any description are KEGG's general ones. This genome's genes are matched to them by orthology.

[Interactions and regulation (reference wiring, genes placed by orthology)]
  Key: -> activation, -| inhibition, => induced expression, =| repressed expression, --- binding, -+- dissociation, ..> indirect effect, -/- lost interaction, ... state change.
  SP1 --- ZBTB17
  CEBPA => PER2
  LYL1 --- TCF3
  SPI1 => CD14; ITGAM; FCGR1A
  RXRA group (RXRA, RXRB, RXRG, 105724701 [RXRA]) --- PPARG
  SIN3A --- NCOR1
  NFKBIZ --- NFKB1/RELA

[Genes]
  HPGD (105718865): 15-hydroxyprostaglandin dehydrogenase (NAD) [K00069; EC 1.1.1.141]
  FUT8 (105707228): glycoprotein 6-alpha-L-fucosyltransferase [K00717; EC 2.4.1.68]
  105706144: leukocyte elastase [K01327; EC 3.4.21.37]
  PLAT (105733489): tissue-type plasminogen activator [K01343; EC 3.4.21.68]
  PLAU (105722601): urokinase-type plasminogen activator [K01348; EC 3.4.21.73]
  105727929: granzyme B [K01353; EC 3.4.21.79]
  105719269: matrix metalloproteinase-3 (stromelysin 1, progelatinase) [K01394; EC 3.4.24.17]
  WNT16 (105732008): wingless-type MMTV integration site family, member 16 [K01558]
  BAX (105724093): (RefSeq) apoptosis regulator BAX isoform X1 [K02159]
  BCL2A1 (105727178): hematopoietic Bcl-2-related protein A1 [K02162]
  105716542: LOW QUALITY PROTEIN: cyclin-dependent kinase 9-like [K02211; EC 2.7.11.22, 2.7.11.23]
  CDK9 (105721172): cyclin-dependent kinase 9 [K02211; EC 2.7.11.22, 2.7.11.23]
  NFKB1 (105706284): nuclear factor NF-kappa-B p105 subunit [K02580]
  NGFR (105716946): tumor necrosis factor receptor superfamily member 16 [K02583]
  PER2 (105731629): period circadian protein 2 [K02633]
  CD40 (105727477): tumor necrosis factor receptor superfamily member 5 [K03160]
  TRAF1 (105721249): TNF receptor-associated factor 1 [K03172]
  NTRK1 (105715426): high affinity nerve growth factor receptor isoform X2 [K03176; EC 2.7.10.1]
  ETV6 (105704818): ETS translocation variant 6/7 [K03211]
  ETV7 (105723508): ETS translocation variant 6/7 [K03211]
  POLK (105723898): DNA polymerase kappa [K03511; EC 2.7.7.7]
  PDGFA (135275177): platelet-derived growth factor subunit A [K04359]
  ELK4 (105722117): ETS domain-containing protein Elk-4 [K04376]
  MYC (105716816): Myc proto-oncogene protein [K04377]
  IL1R2 (105730382): interleukin 1 receptor type II [K04387]
  TGFBR2 (105705624): TGF-beta receptor type-2 [K04388; EC 2.7.11.30]
  CD14 (105728631): monocyte differentiation antigen CD14 [K04391]
  GADD45B (105706180): growth arrest and DNA-damage-inducible protein [K04402]
  GADD45A (105710375): growth arrest and DNA-damage-inducible protein [K04402]
  GADD45G (105724485): growth arrest and DNA-damage-inducible protein [K04402]
  TP53 (105720742): tumor protein p53 [K04451]
  DDIT3 (105729093): DNA damage-inducible transcript 3 [K04452]
  MAX (105725175): Max protein [K04453]
  MEF2C (105734652): MADS-box transcription enhancer factor 2C [K04454]
  BCL2L1 (105719260): (RefSeq) bcl-2-like protein 1 isoform X1 [K04570]
  NCOR1 (105732819): nuclear receptor co-repressor 1 [K04650]
  SMAD1 (105718336): mothers against decapentaplegic homolog 1 [K04676]
  SP1 (105715866): transcription factor Sp1 [K04684]
  ATM (105732487): serine-protein kinase ATM [K04728; EC 2.7.11.1]
  RELA (105724416): transcription factor p65 [K04735]
  IL3 (105716213): interleukin 3 [K04736]
  IL2RB (105733766): interleukin 2 receptor beta [K05069]
  IGF1R (105707635): insulin-like growth factor 1 receptor [K05087; EC 2.7.10.1]
  CSF1R (105715381): macrophage colony-stimulating factor 1 receptor [K05090; EC 2.7.10.1]
  FLT3 (105730040): fms-related tyrosine kinase 3 [K05092; EC 2.7.10.1]
  FLT1 (105730039): FMS-like tyrosine kinase 1 [K05096; EC 2.7.10.1]
  MET (105720430): proto-oncogene tyrosine-protein kinase Met [K05099; EC 2.7.10.1]
  GRIA3 (105733158): glutamate receptor 3 [K05199]
  DEFA4 (105720681): defensin, alpha [K05230]
  DEFA5 (105720721): defensin, alpha [K05230]
  135271790: defensin, alpha [K05230]
  IL6 (105713966): interleukin 6 [K05405]
  CD86 (105733673): CD86 antigen [K05413]
  CSF2 (105716207): granulocyte-macrophage colony-stimulating factor [K05427]
  IGF1 (105728706): insulin-like growth factor I isoform X1 [K05459]
  PTK2 (105723282): focal adhesion kinase 1 [K05725; EC 2.7.10.2]
  PTCRA (105714641): pre T-cell antigen receptor alpha [K06056]
  HDAC1 (105709086): histone deacetylase 1/2 [K06067; EC 3.5.1.98]
  HDAC2 (105722715): histone deacetylase 1/2 [K06067; EC 3.5.1.98]
  ITGAM (105729320): integrin alpha-M isoform X1 [K06461]
  FCGR1A (105709925): (RefSeq) high affinity immunoglobulin gamma Fc receptor I [K06498]
  PROM1 (105730875): prominin 1 [K06532]
  ITGB7 (105715853): integrin beta 7 [K06590]
  CDKN2C (105705126): cyclin-dependent kinase inhibitor 2C [K06622]
  CDKN1B (105713873): cyclin-dependent kinase inhibitor 1B [K06624]
  CDKN1A (105723503): cyclin-dependent kinase inhibitor 1A [K06625]
  CCNA1 (105726185): cyclin-A [K06627]
  CCNA2 (105731346): cyclin-A [K06627]
  MDM2 (105711962): (RefSeq) E3 ubiquitin-protein ligase Mdm2 isoform X1 [K06643; EC 2.3.2.27]
  FOXO1 (105729189): forkhead box protein O1 [K07201]
  HHEX (105718942): homeobox protein HEX [K08024]
  RUNX1 (105712668): runt-related transcription factor 1 [K08367]
  RXRA (105712257): retinoid X receptor alpha [K08524]
  105724701: retinoid X receptor alpha [K08524]
  RXRB (105723574): retinoid X receptor beta [K08525]
  RXRG (105728498): retinoid X receptor gamma [K08526]
  RARA (105717044): retinoic acid receptor alpha [K08527]
  PPARG (105730772): peroxisome proliferator-activated receptor gamma [K08530]
  NR4A3 (105706901): nuclear receptor subfamily 4 group A member 3 [K08559]
  CDK14 (105716232): cyclin-dependent kinase 14 [K08821; EC 2.7.11.22]
  BMP2K (105713309): BMP2 inducible kinase [K08854; EC 2.7.11.1]
  MAF (105726506): transcription factor Maf [K09035]
  ATF1 (105709423): activating transcription factor 1 [K09053]
  CEBPA (105714505): CCAAT/enhancer binding protein (C/EBP), alpha [K09055]
  TCF3 (105706133): transcription factor E2-alpha [K09063]
  TFE3 (105730420): transcription factor E3 [K09105]
  MYCN (105707820): N-myc proto-oncogene protein [K09109]
  110567001: N-myc proto-oncogene protein [K09109]
  KMT2A (105729547): [histone H3]-lysine4 N-trimethyltransferase MLL1 [K09186; EC 2.1.1.354]
  WT1 (105717246): Wilms tumor protein 1 [K09234]
  REL (105734431): c-Rel proto-oncogene protein [K09254]
  RUNX2 (105714691): runt-related transcription factor 2 [K09278]
  HMGA2 (105712031): high mobility group AT-hook protein 2 [K09283]
  PAX8 (105707894): paired box protein 8 [K09293]
  ZEB1 (105712540): zinc finger homeobox protein 1 [K09299]
  TLX1 (105708287): T-cell leukemia homeobox protein 1 [K09340]
  PBX1 (105728497): pre-B-cell leukemia transcription factor 1 [K09355]
  PAX7 (105708393): paired box protein 3/7 [K09381]
  PAX3 (105712923): paired box protein 3/7 [K09381]
  PAX5 (105724625): paired box protein 5 [K09383]
  ETV1 (105716161): ets translocation variant 1 [K09431]
  ERG (105712393): transcriptional regulator ERG [K09435]
  FLI1 (105729419): friend leukemia integration 1 transcription factor [K09436]
  FEV (105712682): ETS oncogene family protein FEV [K09437]
  SPI1 (105717349): transcription factor PU.1 [K09438]
  MITF (105732034): microphthalmia-associated transcription factor [K09455]
  TMPRSS2 (105713366): transmembrane protease serine 2 [K09633; EC 3.4.21.122]
  CXCL8 (105725383): interleukin 8 [K10030]
  105718811: CCAAT/enhancer binding protein (C/EBP), beta [K10048]
  CEBPB (105727379): CCAAT/enhancer binding protein (C/EBP), beta [K10048]
  CEBPE (105727188): CCAAT/enhancer binding protein (C/EBP), epsilon [K10051]
  RUNX1T1 (105733851): CBFA2/RNUX1 translocation partner 1 [K10053]
  PML (105733469): E3 SUMO-protein ligase PML [K10054; EC 2.3.2.-]
  ZBTB16 (105729599): zinc finger and BTB domain-containing protein 16 [K10055]
  JUP (105711367): junction plakoglobin [K10056]
  105729166: junction plakoglobin [K10056]
  IGFBP3 (105721491): (RefSeq) insulin-like growth factor-binding protein 3 isoform X1 [K10138]
  DDB2 (105717347): DNA damage-binding protein 2 [K10140]
  CCND2 (105719719): G1/S-specific cyclin-D2 [K10151]
  ZBTB17 (105708469): zinc finger and BTB domain-containing protein 17 [K10500]
  TCRBV (105713675): T-cell receptor beta chain V region [K10785]
  105713691: T-cell receptor beta chain V region [K10785]
  MPO (105712463): myeloperoxidase [K10789; EC 1.11.2.2]
  105721498: histone H3.1 [K11253]
  105733842: histone H3.3A-like [K11253]
  135269005: histone H3.3A-like [K11253]
  NSD2 (105727159): [histone H3]-lysine36 N-dimethyltransferase NSD2 [K11424; EC 2.1.1.357]
  DOT1L (105705897): [histone H3]-lysine79 N-trimethyltransferase [K11427; EC 2.1.1.360]
  KDM6A (105714246): lysine-specific demethylase 6A [K11447; EC 1.14.11.68]
  JMJD1C (105712593): jumonji domain-containing protein 1C [K11449; EC 1.14.11.-]
  BMI1 (105715713): polycomb group RING finger protein 4 [K11459]
  SIN3A (105720897): paired amphipathic helix protein Sin3a [K11644]
  DDX5 (105718224): (RefSeq) probable ATP-dependent RNA helicase DDX5 [K12823; EC 5.6.2.7]
  FUS (105729277): (RefSeq) RNA-binding protein FUS isoform X3 [K13098]
  110569273: LOW QUALITY PROTEIN: RNA-binding protein FUS-like [K13098]
  PRCC (105715427): (RefSeq) proline-rich protein PRCC [K13105]
  EWSR1 (105725792): (RefSeq) RNA-binding protein EWS isoform X1 [K13209]
  110567433: LOW QUALITY PROTEIN: RNA-binding protein EWS-like [K13209]
  BAK1 (105723556): (RefSeq) bcl-2 homologous antagonist\/killer [K14021]
  NFKBIZ (105734417): NF-kappa-B inhibitor zeta [K14242]
  TAF15 (105712441): transcription initiation factor TFIID subunit 15 [K14651]
  MEN1 (105724458): menin [K14970]
  MLLT1 (105706169): YEATS domain-containing protein 1/3 [K15187]
  MLLT3 (105715577): YEATS domain-containing protein 1/3 [K15187]
  CCNT1 (105709452): cyclin T [K15188]
  CCNT2 (105728168): cyclin T [K15188]
  SLC45A3 (105722116): (RefSeq) solute carrier family 45 member 3 [K15379]
  ARNT2 (105727175): aryl hydrocarbon receptor nuclear translocator 2 [K15589]
  ETV4 (105711368): ets translocation variant 4 [K15592]
  ETV5 (105729877): ets translocation variant 5 [K15593]
  LYL1 (105706010): protein lyl-1 [K15604]
  KLF3 (105732747): krueppel-like factor 3 [K15605]
  TLX3 (105723164): T-cell leukemia homeobox protein 3 [K15607]
  PBX3 (105721193): pre-B-cell leukemia transcription factor 3 [K15610]
  LMO2 (105717264): rhombotin-2 [K15612]
  MEIS1 (105733279): homeobox protein Meis1 [K15613]
  SIX1 (105705707): homeobox protein SIX1 [K15614]
  105705708: homeobox protein SIX4 [K15615]
  EYA1 (105724825): eyes absent homolog 1 [K15616; EC 3.1.3.48]
  LDB1 (105708258): LIM domain-binding protein 1 [K15617]
  BCL6 (105729905): B-cell lymphoma 6 protein [K15618]
  SPINT1 (105724124): Kunitz-type protease inhibitor 1 [K15619]
  MLF1 (105713617): myeloid leukemia factor 1 [K15622]
  SS18L1 (105708923): protein SSXT [K15623]
  SS18 (105712115): protein SSXT [K15623]
  NUPR1 (105725512): nuclear protein 1 [K15626]
  ASPSCR1 (105717464): tether containing UBX domain for GLUT4 [K15627]
  105734505: tether containing UBX domain for GLUT4 [K15627]
  BIRC3 (105719137): baculoviral IAP repeat-containing protein 2/3 [K16060]
  BIRC2 (105719176): baculoviral IAP repeat-containing protein 2/3 [K16060]
  HOXA10 (105713996): homrobox protein Hox-A10 [K17443]
  ID2 (105707802): DNA-binding protein inhibitor ID2 [K17693]
  DUSP6 (105728794): dual specificity protein phosphatase 6 [K21946; EC 3.1.3.16, 3.1.3.48]
  HOXA9 (105713998): homeobox protein Hox-A9 [K21950]
  HOXA11 (105714002): homeobox protein Hox-A11 [K21951]
  BCL11B (105730103): B-cell lymphoma/leukemia 11B [K22046]

This pathway is Transcriptional misregulation in cancer - Aotus nancymaae (Ma's night monkey).
KEGG pathway anan05202
Class: Human Diseases > Cancer: overview
